One subsystem of AGORA2 Bacteroides xylanisolvens ERR2230096, a genome-scale metabolic model of Bacteroides xylanisolvens ERR2230096, version 2.01: 57 reactions and 33 genes.

1. 2,3-Cyclic UMP 3-nucleotidohydrolase, EC 3.1.4.16
   2,3-cyclic UMP(1-) + H2O => 3-UMP(2-) + H+  (cytosol)
   Genes: ERR2230096.contigs.RAST.CDS.431
   MetaNetX MNXR34

2. 2,3-Cyclic CMP 3-nucleotidohydrolase, EC 3.1.4.16
   2,3-Cyclic CMP + H2O => 3-cmp + H+  (cytosol)
   Genes: ERR2230096.contigs.RAST.CDS.431
   MetaNetX MNXR35

3. 2,3-Cyclic AMP 3-nucleotidohydrolase, EC 3.1.4.16
   2,3-Cyclic AMP + H2O => 3-AMP(2-) + H+  (cytosol)
   Genes: ERR2230096.contigs.RAST.CDS.431
   MetaNetX MNXR36

4. 2,3-Cyclic GMP 3-nucleotidohydrolase, EC 3.1.4.16
   2,3-Cyclic GMP + H2O => 3-GMP + H+  (cytosol)
   Genes: ERR2230096.contigs.RAST.CDS.431
   MetaNetX MNXR37

5. Adenylate Kinase, EC 2.7.4.3
   AMP + ATP <=> 2 ADP  (cytosol)
   Genes: ERR2230096.contigs.RAST.CDS.2080
   Rhea 12976; KEGG R00127; MetaNetX MNXR95450

6. Adenylate Cyclase, EC 4.6.1.1
   ATP => 3,5-cyclic AMP(1-) + Diphosphate  (cytosol)
   Genes: ERR2230096.contigs.RAST.CDS.1252 or ERR2230096.contigs.RAST.CDS.1252
   Rhea 15392; KEGG R00089; MetaNetX MNXR95444

7. ADPribose Diphosphatase, EC 3.6.1.13
   ADPribose + H2O => AMP + 2 H+ + alpha-D-Ribose 5-phosphate  (cytosol)
   Genes: ERR2230096.contigs.RAST.CDS.260
   MetaNetX MNXR95480

8. Adenylosuccinate Synthase, EC 6.3.4.4
   L-aspartate + GTP + IMP => N6-(1,2-Dicarboxyethyl)-AMP + GDP + 2 H+ + phosphate  (cytosol)
   Genes: ERR2230096.contigs.RAST.CDS.251
   Rhea 15756; KEGG R01135; MetaNetX MNXR95495

9. AMP nucleosidase, EC 3.2.2.4
   AMP + H2O => Adenine + alpha-D-Ribose 5-phosphate  (cytosol)
   Genes: ERR2230096.contigs.RAST.CDS.666
   MetaNetX MNXR68363

10. Purine-Nucleoside Phosphorylase (Adenosine), EC 2.4.2.1
   Adenosine + phosphate <=> Adenine + alpha-D-Ribose 1-phosphate  (cytosol)
   Genes: ERR2230096.contigs.RAST.CDS.119 or ERR2230096.contigs.RAST.CDS.3985
   Rhea 27645; KEGG R01561; MetaNetX MNXR103343

11. Purine-Nucleoside Phosphorylase (Xanthosine), EC 2.4.2.-, 2.4.2.1
   phosphate + xanthosine <=> alpha-D-Ribose 1-phosphate + Xanthine  (cytosol)
   Genes: ERR2230096.contigs.RAST.CDS.3985 or ERR2230096.contigs.RAST.CDS.119
   Rhea 27641; KEGG R02297; MetaNetX MNXR103349

12. 3, 5-Bisphosphate Nucleotidase, EC 3.1.3.7, 3.1.3.97
   H2O + adenosine 3,5-bismonophosphate(4-) => AMP + phosphate  (cytosol)
   Genes: ERR2230096.contigs.RAST.CDS.2605
   Rhea 10043; KEGG R00188; MetaNetX MNXR96321

13. ATPcytidine 5-Phosphotransferase, EC 2.7.1.213, 2.7.1.48
   ATP + Cytidine => ADP + CMP + H+  (cytosol)
   Genes: ERR2230096.contigs.RAST.CDS.884 or ERR2230096.contigs.RAST.CDS.2035
   Rhea 24677; KEGG R00513; MetaNetX MNXR97041

14. cytidine kinase (GTP), EC 2.7.1.213, 2.7.1.48
   Cytidine + GTP => CMP + GDP + H+  (cytosol)
   Genes: ERR2230096.contigs.RAST.CDS.2035 or ERR2230096.contigs.RAST.CDS.884
   Rhea 28165; KEGG R00517; MetaNetX MNXR97042

15. Cytidylate Kinase (CMP), EC 2.7.4.14, 2.7.4.25
   ATP + CMP <=> ADP + CDP  (cytosol)
   Genes: ERR2230096.contigs.RAST.CDS.1344 or ERR2230096.contigs.RAST.CDS.1301
   Rhea 11603; KEGG R00512; MetaNetX MNXR97047

16. Nucleoside-Diphosphate Kinase (ATP:CDP), EC 2.7.4.6
   ATP + CDP <=> ADP + CTP  (cytosol)
   Genes: ERR2230096.contigs.RAST.CDS.5203
   Rhea 25240; KEGG R00570; MetaNetX MNXR101936

17. ribonucleoside-triphosphate reductase (CTP), EC 1.17.4.2
   CTP + Reduced thioredoxin => dCTP + H2O + Oxidized thioredoxin  (cytosol)
   Genes: ERR2230096.contigs.RAST.CDS.2997
   KEGG R02022; MetaNetX MNXR104076

18. Nucleoside-Diphosphate Kinase (ATP:dCDP), EC 2.7.4.6
   ATP + dCDP <=> ADP + dCTP  (cytosol)
   Genes: ERR2230096.contigs.RAST.CDS.5203
   Rhea 27681; KEGG R02326; MetaNetX MNXR101939

19. Cytidylate Kinase (dCMP), EC 2.7.4.13, 2.7.4.14, 2.7.4.25
   ATP + dCMP <=> ADP + dCDP  (cytosol)
   Genes: ERR2230096.contigs.RAST.CDS.1301 or ERR2230096.contigs.RAST.CDS.1344
   Rhea 25097; KEGG R01665; MetaNetX MNXR97053

20. Deoxyguanylate Kinase (dGMP:ATP), EC 2.7.4.12, 2.7.4.13, 2.7.4.8
   ATP + dGMP <=> ADP + dGDP  (cytosol)
   Genes: ERR2230096.contigs.RAST.CDS.2985
   Rhea 12700; KEGG R02090; MetaNetX MNXR97320

21. Nucleoside-Diphosphate Kinase (ATP:dGDP), EC 2.7.4.6
   ATP + dGDP <=> ADP + dGTP  (cytosol)
   Genes: ERR2230096.contigs.RAST.CDS.5203
   Rhea 27693; KEGG R01857; MetaNetX MNXR96118

22. Nucleoside triphosphate tripolyhydrolase, EC 3.1.5.1
   dGTP + H2O => Deoxyguanosine + triphosphate(5-)  (cytosol)
   Genes: ERR2230096.contigs.RAST.CDS.615
   MetaNetX MNXR69563

23. adenylate kinase (Inorganic triphosphate), EC 2.7.4.3
   AMP + triphosphate(5-) <=> ADP + Diphosphate  (cytosol)
   Genes: ERR2230096.contigs.RAST.CDS.2080
   MetaNetX MNXR480

24. Deoxyuridine Kinase (ATP:Deoxyuridine), EC 2.7.1.145, 2.7.1.21
   ATP + Deoxyuridine => ADP + dUMP + H+  (cytosol)
   Genes: ERR2230096.contigs.RAST.CDS.1425
   Rhea 28209; KEGG R02099; MetaNetX MNXR97817

25. Thymidylate Synthase, EC 2.1.1.45
   dUMP + 5,10-Methylenetetrahydrofolate => 7,8-Dihydrofolate + dTMP  (cytosol)
   Genes: ERR2230096.contigs.RAST.CDS.2254 or ERR2230096.contigs.RAST.CDS.1288 or ERR2230096.contigs.RAST.CDS.2485
   KEGG R02101; MetaNetX MNXR104889

26. DTMP Kinase, EC 2.7.4.12, 2.7.4.13, 2.7.4.9
   ATP + dTMP => ADP + dTDP  (cytosol)
   Rhea 13520; KEGG R02094; MetaNetX MNXR97804

27. Nucleoside-Diphosphate Kinase (ATP:dTDP), EC 2.7.4.6
   ATP + dTDP <=> ADP + dTTP  (cytosol)
   Genes: ERR2230096.contigs.RAST.CDS.5203
   Rhea 27685; KEGG R02093; MetaNetX MNXR101937

28. Deoxyuridine Phosphorylase, EC 2.4.2.1, 2.4.2.2, 2.4.2.3, 2.4.2.4
   Deoxyuridine + phosphate <=> 2-Deoxy-D-ribose 1-phosphate + uracil  (cytosol)
   Genes: ERR2230096.contigs.RAST.CDS.3985 or ERR2230096.contigs.RAST.CDS.119
   Rhea 22827; KEGG R02484; MetaNetX MNXR97818

29. IMP Dehydrogenase, EC 1.1.1.205
   H2O + IMP + NAD+ => H+ + NADH + Xanthosine 5-phosphate  (cytosol)
   Genes: ERR2230096.contigs.RAST.CDS.5267
   Rhea 11711; KEGG R01130; MetaNetX MNXR100830

30. GMP Synthase, EC 6.3.5.2
   ATP + L-glutamine + H2O + Xanthosine 5-phosphate => AMP + L-glutamate + GMP + 2 H+ + Diphosphate  (cytosol)
   Genes: ERR2230096.contigs.RAST.CDS.267 or ERR2230096.contigs.RAST.CDS.185
   Rhea 11683; KEGG R01231; MetaNetX MNXR100384

31. Guanylate Kinase (GMP:ATP), EC 2.7.4.8
   ATP + GMP <=> ADP + GDP  (cytosol)
   Genes: ERR2230096.contigs.RAST.CDS.2985
   Rhea 20783; KEGG R00332; MetaNetX MNXR100144

32. guanylate kinase (GMPdATP), EC 2.7.4.8
   dATP + GMP <=> dADP + GDP  (cytosol)
   Genes: ERR2230096.contigs.RAST.CDS.2985
   MetaNetX MNXR69139

33. Nucleoside-Diphosphate Kinase (ATP:dADP), EC 2.7.4.6
   ATP + dADP <=> ADP + dATP  (cytosol)
   Genes: ERR2230096.contigs.RAST.CDS.5203
   Rhea 27677; KEGG R01137; MetaNetX MNXR101940

34. ATP:AMP Phosphotransferase Ec:2.7.4.11
   ATP + dAMP(2-) <=> ADP + dADP  (cytosol)
   Genes: ERR2230096.contigs.RAST.CDS.2080
   MetaNetX MNXR68634

35. 5-Nucleotidase (GMP), EC 3.1.3.5
   GMP + H2O => Guanosine + phosphate  (cytosol)
   Genes: ERR2230096.contigs.RAST.CDS.431 or ERR2230096.contigs.RAST.CDS.1093 or ERR2230096.contigs.RAST.CDS.1094
   Rhea 27717; KEGG R01227; MetaNetX MNXR100381

36. Guanosine ribohydrolase, EC 3.2.2.1
   Guanosine + H2O => Guanine + D-ribose  (cytosol)
   Genes: ERR2230096.contigs.RAST.CDS.4821 or ERR2230096.contigs.RAST.CDS.4820
   MetaNetX MNXR69180

37. 5-Nucleotidase (XMP), EC 3.1.3.5
   H2O + Xanthosine 5-phosphate => phosphate + xanthosine  (cytosol)
   Genes: ERR2230096.contigs.RAST.CDS.431 or ERR2230096.contigs.RAST.CDS.1093 or ERR2230096.contigs.RAST.CDS.1094
   Rhea 28533; KEGG R02719; MetaNetX MNXR102029

38. Xanthosine hydrolase, EC 3.2.2.8
   H2O + xanthosine => D-ribose + Xanthine  (cytosol)
   Genes: ERR2230096.contigs.RAST.CDS.4820 or ERR2230096.contigs.RAST.CDS.4821
   MetaNetX MNXR70077

39. Inosine hydrolase, EC 3.2.2.8
   H2O + Inosine => Hypoxanthine + D-ribose  (cytosol)
   Genes: ERR2230096.contigs.RAST.CDS.4820 or ERR2230096.contigs.RAST.CDS.4821
   MetaNetX MNXR69281

40. Nucleoside-Diphosphate Kinase (ATP:GDP), EC 2.7.4.6
   ATP + GDP <=> ADP + GTP  (cytosol)
   Genes: ERR2230096.contigs.RAST.CDS.5203
   Rhea 27689; KEGG R00330; MetaNetX MNXR96119

41. Nucleoside-Diphosphate Kinase (ATP:UDP), EC 2.7.4.6
   ATP + UDP <=> ADP + UTP  (cytosol)
   Genes: ERR2230096.contigs.RAST.CDS.5203
   Rhea 25101; KEGG R00156; MetaNetX MNXR101935

42. CTP Synthase (NH3), EC 6.3.4.2
   ATP + Ammonium + UTP => ADP + CTP + 2 H+ + phosphate  (cytosol)
   Genes: ERR2230096.contigs.RAST.CDS.4420
   Rhea 16600; KEGG R00571; MetaNetX MNXR96944

43. UTPcytidine 5-phosphotransferase, EC 2.7.1.48
   Cytidine + UTP => CMP + H+ + UDP  (cytosol)
   Genes: ERR2230096.contigs.RAST.CDS.884 or ERR2230096.contigs.RAST.CDS.2035
   MetaNetX MNXR73672

44. ribonucleoside-triphosphate reductase (UTP), EC 1.17.4.2
   Reduced thioredoxin + UTP => dUTP + H2O + Oxidized thioredoxin  (cytosol)
   Genes: ERR2230096.contigs.RAST.CDS.2997
   KEGG R02023; MetaNetX MNXR104079

45. Nucleoside-Diphosphate Kinase (ATP:dUDP), EC 2.7.4.6
   ATP + dUDP <=> ADP + dUTP  (cytosol)
   Genes: ERR2230096.contigs.RAST.CDS.5203
   Rhea 28585; KEGG R02331; MetaNetX MNXR101938

46. 5-Nucleotidase (dAMP), EC 3.1.3.5, 3.1.3.89
   dAMP(2-) + H2O => 2-deoxyadenosine + phosphate  (cytosol)
   Genes: ERR2230096.contigs.RAST.CDS.431 or ERR2230096.contigs.RAST.CDS.1093 or ERR2230096.contigs.RAST.CDS.1094
   Rhea 29374; KEGG R02088; MetaNetX MNXR102036

47. 5-Nucleotidase (AMP), EC 3.1.3.5
   AMP + H2O => Adenosine + phosphate  (cytosol)
   Genes: ERR2230096.contigs.RAST.CDS.431 or ERR2230096.contigs.RAST.CDS.1093 or ERR2230096.contigs.RAST.CDS.1094
   Rhea 29378; KEGG R00183; MetaNetX MNXR102037

48. 5-Nucleotidase (dGMP), EC 3.1.3.5, 3.1.3.89
   dGMP + H2O => Deoxyguanosine + phosphate  (cytosol)
   Genes: ERR2230096.contigs.RAST.CDS.431 or ERR2230096.contigs.RAST.CDS.1093 or ERR2230096.contigs.RAST.CDS.1094
   Rhea 29382; KEGG R01968; MetaNetX MNXR102038

49. guanosine-3,5-bis(diphosphate) 3-diphosphatase, EC 3.1.7.2
   H2O + Guanosine 3,5-bis(diphosphate) => GDP + Diphosphate  (cytosol)
   Genes: ERR2230096.contigs.RAST.CDS.1857
   MetaNetX MNXR69771

50. ribonucleoside-triphosphate reductase (ATP), EC 1.17.4.2
   ATP + Reduced thioredoxin => dATP + H2O + Oxidized thioredoxin  (cytosol)
   Genes: ERR2230096.contigs.RAST.CDS.2997
   KEGG R02014; MetaNetX MNXR104070

51. ribonucleoside-triphosphate reductase (GTP), EC 1.17.4.2
   GTP + Reduced thioredoxin => dGTP + H2O + Oxidized thioredoxin  (cytosol)
   Genes: ERR2230096.contigs.RAST.CDS.2997
   KEGG R02020; MetaNetX MNXR104073

52. Sulfate Adenylyltransferase, EC 2.7.7.4
   ATP + H+ + sulfate => 5-adenylyl sulfate(2-) + Diphosphate  (cytosol)
   Genes: ERR2230096.contigs.RAST.CDS.2608 or ERR2230096.contigs.RAST.CDS.2609
   KEGG R00529; MetaNetX MNXR104240

53. Adenylyl-Sulfate Kinase, EC 2.7.1.25
   5-adenylyl sulfate(2-) + ATP => ADP + H+ + Phosphoadenosine phosphosulfate  (cytosol)
   Genes: ERR2230096.contigs.RAST.CDS.2607
   Rhea 24155; KEGG R00509; MetaNetX MNXR95159

54. Thymidine Kinase (ATP:Thymidine), EC 2.7.1.145, 2.7.1.21
   ATP + Thymidine => ADP + dTMP + H+  (cytosol)
   Genes: ERR2230096.contigs.RAST.CDS.1425
   KEGG R01567; MetaNetX MNXR104885

55. uridylate kinase (UMP), EC 2.7.4.22
   ATP + UMP => ADP + UDP  (cytosol)

56. ITPcytidine 5-phosphotransferase, EC 2.7.4.14
   Cytidine + ITP(3-) => CMP + H+ + IDP(3-)  (cytosol)
   Genes: ERR2230096.contigs.RAST.CDS.1344 or ERR2230096.contigs.RAST.CDS.1301
   MetaNetX MNXR73711

57. Nucleoside-Diphosphate Kinase (ATP:IDP), EC 2.7.4.6
   ATP + IDP(3-) <=> ADP + ITP(3-)  (cytosol)
   Genes: ERR2230096.contigs.RAST.CDS.5203
   Rhea 30350; KEGG R00722; MetaNetX MNXR101941

Subsystem: Nucleotide interconversion